# Glutathione metabolism - Mirounga angustirostris (Northern elephant seal)
KEGG pathway mano00480
Organism: Mirounga angustirostris (Northern elephant seal) (Eukaryotes > Animals > Mammals > Carnivora)
The steps and any description are KEGG's general ones. This genome's genes are matched to them by orthology.
Only part of this genome's gene assignments is listed here.
Class: Metabolism > Metabolism of other amino acids

Glutathione biosynthesis, glutamate => glutathione (module M00118, complete in this genome):
Step 1: L-Glutamate => gamma-L-Glutamyl-L-cysteine. ATP + L-Glutamate + L-Cysteine <=> ADP + Orthophosphate + gamma-L-Glutamyl-L-cysteine (R00894, EC 6.3.2.2). Catalysed by glutamate---cysteine ligase catalytic subunit: GCLC (123837814); glutamate---cysteine ligase regulatory subunit: GCLM (123859375).
Step 2: gamma-L-Glutamyl-L-cysteine => Glutathione. ATP + gamma-L-Glutamyl-L-cysteine + Glycine <=> ADP + Orthophosphate + Glutathione (R00497, EC 6.3.2.3). Catalysed by glutathione synthase: GSS (123851713).

Further reactions:
  gamma-L-Glutamyl-L-cysteine => L-Cysteine + 5-Oxoproline. gamma-L-Glutamyl-L-cysteine <=> 5-Oxoproline + L-Cysteine (R02743, EC 4.3.2.9). Catalysed by gamma-glutamylcyclotransferase: GGCT (123835430).
  5-Oxoproline => L-Glutamate. ATP + 5-Oxoproline + 2 H2O <=> ADP + Orthophosphate + L-Glutamate (R00251, EC 3.5.2.9). Catalysed by 5-oxoprolinase (ATP-hydrolysing): OPLAH (123858646).
  NADPH + Glutathione disulfide => NADP+ + Glutathione. 2 Glutathione + NADP+ <=> Glutathione disulfide + NADPH + H+ (R00115, EC 1.8.1.7). Catalysed by glutathione reductase (NADPH): GSR (123847914).
  Glutathione => Glutathione disulfide. Hydrogen peroxide + 2 Glutathione <=> Glutathione disulfide + 2 H2O (R00274, EC 1.11.1.9). Catalysed by glutathione peroxidase: GPX1 (123833802), GPX5 (123837344), GPX6 (123837345), GPX8 (123857749), GPX7 (123859603), GPX2 (123861698), GPX3 (123863199).
  Glutathione => Cys-Gly + L-Glutamate. Glutathione + H2O <=> Cys-Gly + L-Glutamate (R00494, EC 3.4.19.13). Catalysed by gamma-glutamyltranspeptidase / glutathione hydrolase: GGT7 (123851708), GGT6 (123853607); gamma-glutamyltranspeptidase / glutathione hydrolase / leukotriene-C4 hydrolase: GGT5 (123852864), GGT1 (123852865).
  Cys-Gly => Glycine + L-Cysteine. Cys-Gly + H2O <=> L-Cysteine + Glycine (R00899, EC 3.4.11.2). Catalysed by aminopeptidase N: ANPEP (123860883).
  Glutathione + L-Amino acid => (5-L-Glutamyl)-L-amino acid + Cys-Gly. Glutathione + L-Amino acid <=> Cys-Gly + (5-L-Glutamyl)-L-amino acid (R01262, EC 2.3.2.2). Catalysed by gamma-glutamyltranspeptidase / glutathione hydrolase: GGT7, GGT6; gamma-glutamyltranspeptidase / glutathione hydrolase / leukotriene-C4 hydrolase: GGT5, GGT1.
  (5-L-Glutamyl)-L-amino acid <=> 5-Oxoproline + L-Amino acid (R03749, EC 4.3.2.9). Catalysed by gamma-glutamylcyclotransferase: GGCT.
  RX + Glutathione => R-S-Glutathione. RX + Glutathione <=> Halide + R-S-Glutathione (R03522, EC 2.5.1.18). Catalysed by prostaglandin-H2 D-isomerase / glutathione transferase: HPGDS (123848387); glutathione S-transferase kappa 1: 123835224; glutathione transferase: LANCL1 (123838894).
  R-S-Glutathione => R-S-Cysteinylglycine + L-Glutamate. R-S-Glutathione + H2O <=> R-S-Cysteinylglycine + L-Glutamate (R03916, EC 2.3.2.2). Catalysed by gamma-glutamyltranspeptidase / glutathione hydrolase: GGT7, GGT6; gamma-glutamyltranspeptidase / glutathione hydrolase / leukotriene-C4 hydrolase: GGT5, GGT1.
  R-S-Cysteinylglycine => S-Substituted L-cysteine + Glycine. R-S-Cysteinylglycine + H2O <=> S-Substituted L-cysteine + Glycine (R04951, EC 3.4.11.2). Catalysed by aminopeptidase N: ANPEP.
  S-Substituted L-cysteine + Acetyl-CoA => S-Substituted N-acetyl-L-cysteine. Acetyl-CoA + S-Substituted L-cysteine <=> CoA + S-Substituted N-acetyl-L-cysteine (R04950, EC 2.3.1.80). Catalysed by N-acetyltransferase 8: NAT8 (123850483).
  Glutathione <=> Cys-Gly + 5-Oxoproline (R11861, EC 4.3.2.7). Catalysed by glutathione-specific gamma-glutamylcyclotransferase: CHAC2 (123851316), CHAC1 (123861327).
  Glutathione => Glutathione disulfide. 2 Glutathione + ROOH <=> Glutathione disulfide + H2O + ROH (R12578, EC 1.11.1.27). Catalysed by peroxiredoxin 6: PRDX6 (123846232).
  Spermidine => Spermine. S-Adenosylmethioninamine + Spermidine <=> 5'-Methylthioadenosine + Spermine (R02869, EC 2.5.1.22). Catalysed by spermine synthase: 123833594, SMS (123844927).
  Tryparedoxin => Tryparedoxin disulfide. 2'-Deoxyribonucleoside diphosphate + Tryparedoxin disulfide + H2O <=> Ribonucleoside diphosphate + Tryparedoxin (R08363, EC 1.17.4.1). Catalysed by ribonucleoside-diphosphate reductase subunit M1: RRM1 (123857450); ribonucleoside-diphosphate reductase subunit M2: RRM2 (123850819), 123857294, RRM2B (123858831).
  Trypanothione => Trypanothione disulfide. 2'-Deoxyribonucleoside diphosphate + Trypanothione disulfide + H2O <=> Ribonucleoside diphosphate + Trypanothione (R08364, EC 1.17.4.1). Catalysed by ribonucleoside-diphosphate reductase subunit M1: RRM1; ribonucleoside-diphosphate reductase subunit M2: RRM2, 123857294, RRM2B.
  NADP+ => NADPH. Isocitrate + NADP+ <=> 2-Oxoglutarate + CO2 + NADPH + H+ (R00267, EC 1.1.1.42). Catalysed by isocitrate dehydrogenase: IDH1 (123838905), IDH2 (123841990).
  NADP+ => NADPH. 6-Phospho-D-gluconate + NADP+ <=> D-Ribulose 5-phosphate + CO2 + NADPH + H+ (R01528, EC 1.1.1.44). Catalysed by 6-phosphogluconate dehydrogenase: PGD (123860450).
  NADP+ => NADPH. beta-D-Glucose 6-phosphate + NADP+ <=> D-Glucono-1,5-lactone 6-phosphate + NADPH + H+ (R02736, EC 1.1.1.363, 1.1.1.49). Catalysed by glucose-6-phosphate 1-dehydrogenase: G6PD (123851012).
  L-Ornithine => Putrescine. L-Ornithine <=> Putrescine + CO2 (R00670, EC 4.1.1.17). Catalysed by ornithine decarboxylase: 123847634.

Modules complete in this genome:
  Glutathione biosynthesis, glutamate => glutathione (M00118)
